Organism: Chenopodium quinoa
Source: MapMan bin assignment (MapMan store resource 546)

Metal cation transporter (17):
aur62003096-ra, aur62003660-ra, aur62006325-ra, aur62007914-ra, aur62011670-ra, aur62011934-ra, aur62016493-ra, aur62017969-ra, aur62019715-ra, aur62023974-ra, aur62026364-ra, aur62027020-ra, aur62030861-ra, aur62031772-ra, aur62032250-ra, aur62037977-ra, aur62043745-ra

Metal cation transporter (4):
aur62027083-ra, aur62027570-ra, aur62030922-ra, aur62035789-ra

MapMan bin: Solute transport > channels > CorA family
Identifier: 24.3.3
Parent bin: Solute transport > channels
Child terms with annotated genes: Solute transport > channels > CorA family > metal cation transporter (MRS/MGT) (17); Solute transport > channels > CorA family > metal cation transporter (CorA) (4)
